Protein homeostasis > ubiquitin-proteasome system > N-degron pathways > Arg/N-degron pathway > Arg/N-recognin activities > type-II-residues E3 ubiquitin ligase (PRT1)
Magnolia biondii, MapMan bin assignment (PLAZA 5.0)

Identifier: 19.2.1.2.2.2
Parent bin: Protein homeostasis > ubiquitin-proteasome system > N-degron pathways > Arg/N-degron pathway > Arg/N-recognin activities

Genes assigned to this bin (1):
- MBI10_g18941_MAGBIO
